Flower development

Organism: Leersia perrieri
Source: Plant Reactome R-LPE-9609102; GO: flower development (GO:0009908)

Inferred computationally, by protein orthology, from the curated rice pathway; names of forms and residue numbers follow that pathway's proteins.

Parent pathway: Reproductive structure development

Steps (the source gives no order):

(1) Translocation of FDML1:FDML2 heterodimer
Reaction: FDML1:FDML2 heterodimer => FDML1:FDML2 heterodimer
Takes place in: cytosol
Where:
  FDML1:FDML2 heterodimer = complex of LPERR08G03230, Ghost homologue of FDML2

(2) Translocation of Hd3a:14-3-3 protein heterotetramer
Reaction: Hd3a:GF14C heterotetramer => Hd3a:GF14C heterotetramer
Takes place in: cytosol
Where:
  Hd3a:GF14C heterotetramer = complex of 2 LPERR08G12740, 2 Ghost homologue of Hd3a

(3) Formation of MADS14:MADS15 heterodimer
Reaction: LPERR03G28970 + LPERR07G00480 => MADS14:MADS15 heterodimer
Takes place in: nucleoplasm
Where:
  MADS14:MADS15 heterodimer = complex of LPERR03G28970, LPERR07G00480

(4) Formation of MADS1:MADS58 heterodimer
Reaction: LPERR05G05550 + LPERR03G07630 => MADS1:MADS58 heterodimer
Takes place in: nucleoplasm
Where:
  MADS1:MADS58 heterodimer = complex of LPERR03G07630, LPERR05G05550

(5) Formation of MADS1:MADS13 heterodimer
Reaction: LPERR12G05240 + LPERR03G07630 => MADS1:MADS13 heterodimer
Takes place in: nucleoplasm
Where:
  MADS1:MADS13 heterodimer = complex of LPERR03G07630, LPERR12G05240

(6) Formation of MADS1:MADS3 heterodimer
Reaction: LPERR01G06160 + LPERR03G07630 => MADS1:MADS3 heterodimer
Takes place in: nucleoplasm
Where:
  MADS1:MADS3 heterodimer = complex of LPERR03G07630, LPERR01G06160

Members (8): LPERR01G06160, LPERR03G07630, LPERR03G28970, LPERR05G05550, LPERR07G00480, LPERR08G03230, LPERR08G12740, LPERR12G05240